Drug metabolism - other enzymes in Faecalibacillus intestinalis
Subsystem of 1982626.4 (emmamglass/ProbioticsAndWomensHealth), a genome-scale metabolic model of Faecalibacillus intestinalis. It holds 5 reactions and 5 genes.
The model file names no subsystems; reactions are grouped by the subsystem or pathway that their identifiers have in BiGG, VMH, KEGG or MetaCyc, so a group may be only a fragment of its pathway.
Identifiers like erm:EYR00_01475 are KEGG genes, often of other species, which seem to stand in for this genome's matching genes.

reaction | equation | compartment | EC | gene rule | PMID
ATP:5-fluorodeoxyuridine 5'-phosphotransferase | Floxuridine + ATP <-> 5-Fluorodeoxyuridine monophosphate + ADP + H+ | cytosol | 2.7.1.21 | erm:EYR00_01475 | -
5'-deoxy-5-fluorocytidine aminohydrolase | 5'-Deoxy-5-fluorocytidine + H2O + H+ <-> Doxifluridine + NH3 | cytosol | 3.5.4.5 | ebm:SG0102_25440 | -
ATP:5-fluorouridine 5'-phosphotransferase | 5-Fluorouridine + ATP <-> 5-Fluorouridine monophosphate + ADP + H+ | cytosol | 2.7.1.48 | erm:EYR00_06835 | -
6-thioinosine 5'-monophosphate:NAD+ oxidoreductase | 6-Thioinosine 5'-monophosphate + H2O + NAD <-> 6-Thioxanthine 5'-monophosphate + NADH + H+ | cytosol | 1.1.1.205 | erm:EYR00_05310 | -
6-Thioxanthine 5'-Monophosphate:L-Glutamine Amido-Ligase (Amp-Forming) | 6-Thioxanthine 5'-monophosphate + H2O + ATP + L-Glutamine <-> 6-Thioguanosine monophosphate + PPi + AMP + L-Glutamate + 3 H+ | cytosol | 6.3.5.2 | erm:EYR00_08205 | -